A KEGG organism pathway
Organism: Montipora foliosa (Eukaryotes > Animals > other Eumetazoa > Cnidarians)
Genes are placed on KEGG's reference pathway by orthology. The organism may not use every step.
Only part of this genome's gene assignments is listed here.

Reaction sequence 1 (genes listed for only part of it)
1) D-Mannose => D-Mannose 6-phosphate. ATP + D-Mannose <=> ADP + D-Mannose 6-phosphate (R01326, EC 2.7.1.1). Catalysed by hexokinase: 138006431.
2) D-Mannose 6-phosphate <=> D-Mannose 1-phosphate (R01818, EC 5.4.2.8). Catalysed by phosphomannomutase: 137969427.
3) D-Mannose 1-phosphate => GDP-mannose. Reaction R00885.

Further reactions
- D-Fructose 6-phosphate <=> D-Mannose 6-phosphate. D-Mannose 6-phosphate <=> D-Fructose 6-phosphate (R00772, EC 5.3.1.8). Catalysed by mannose-6-phosphate isomerase: 137982135.
- GDP-mannose => GDP-4-dehydro-6-deoxy-D-mannose. GDP-mannose <=> GDP-4-dehydro-6-deoxy-D-mannose + H2O (R00888, EC 4.2.1.47). Catalysed by GDPmannose 4,6-dehydratase: 137996298.
- D-Fructose => D-Fructose 6-phosphate. ATP + D-Fructose <=> ADP + D-Fructose 6-phosphate (R00760, EC 2.7.1.1, 2.7.1.4). Catalysed by hexokinase: 138006431; fructokinase: 137978578.
- D-Fructose 6-phosphate => D-Fructose 1,6-bisphosphate. ATP + D-Fructose 6-phosphate <=> ADP + D-Fructose 1,6-bisphosphate (R00756, EC 2.7.1.11). Catalysed by 6-phosphofructokinase 1: 138004222.
- D-Fructose 1,6-bisphosphate => D-Fructose 6-phosphate. D-Fructose 1,6-bisphosphate + H2O <=> D-Fructose 6-phosphate + Orthophosphate (R00762, EC 3.1.3.11). Catalysed by fructose-1,6-bisphosphatase I: 137992815.
- D-Fructose 1,6-bisphosphate <=> D-Glyceraldehyde 3-phosphate. D-Fructose 1,6-bisphosphate <=> Glycerone phosphate + D-Glyceraldehyde 3-phosphate (R01068, EC 4.1.2.13). Catalysed by fructose-bisphosphate aldolase, class I: 137976510.
- D-Glyceraldehyde 3-phosphate <=> Glycerone phosphate (R01015, EC 5.3.1.1). Catalysed by triosephosphate isomerase (TIM): 137997329.
- beta-D-Fructose 2,6-bisphosphate => D-Fructose 6-phosphate. beta-D-Fructose 2,6-bisphosphate + H2O <=> D-Fructose 6-phosphate + Orthophosphate (R00763, EC 3.1.3.46). Catalysed by 6-phosphofructo-2-kinase / fructose-2,6-biphosphatase 3: 138000322; fructose-2,6-bisphosphatase: 138008374; 6-phosphofructo-2-kinase / fructose-2,6-biphosphatase 1: 137992164.
- D-Fructose => D-Fructose 1-phosphate. ATP + D-Fructose <=> ADP + D-Fructose 1-phosphate (R00866, EC 2.7.1.3). Catalysed by ketohexokinase: 138007985.
- D-Fructose 1-phosphate <=> Glycerone phosphate + D-Glyceraldehyde (R02568, EC 4.1.2.13). Catalysed by fructose-bisphosphate aldolase, class I: 137976510.
- beta-D-Fructose 2,6-bisphosphate => beta-D-Fructose 6-phosphate. beta-D-Fructose 2,6-bisphosphate + H2O <=> beta-D-Fructose 6-phosphate + Orthophosphate (R02731, EC 3.1.3.46). Catalysed by 6-phosphofructo-2-kinase / fructose-2,6-biphosphatase 3: 138000322; fructose-2,6-bisphosphatase: 138008374.
- D-Sorbitol <=> D-Fructose. D-Sorbitol + NAD+ <=> D-Fructose + NADH + H+ (R00875, EC 1.1.1.14). Catalysed by L-iditol 2-dehydrogenase: 137996745.
- D-Sorbitol <=> alpha-D-Glucose. D-Sorbitol + NADP+ <=> alpha-D-Glucose + NADPH + H+ (R01787, EC 1.1.1.21). Catalysed by aldehyde reductase: 137994468, 137996663.
- alpha-D-Glucose <=> D-Fructose (R00878, EC 5.3.1.5). Catalysed by xylose isomerase: 137976135.
- L-Fucose 1-phosphate <=> GDP-L-fucose. GTP + L-Fucose 1-phosphate <=> Diphosphate + GDP-L-fucose (R01951, EC 2.7.7.30). Catalysed by fucose-1-phosphate guanylyltransferase: 137991974.
- L-Fucose => L-Fucono-1,5-lactone. L-Fucose + NAD+ <=> L-Fucono-1,5-lactone + NADH + H+ (R08926, EC 1.1.1.122). Catalysed by D-threo-aldose 1-dehydrogenase: 138007201.
- L-Fuconate => 2-Dehydro-3-deoxy-L-fuconate. L-Fuconate <=> 2-Dehydro-3-deoxy-L-fuconate + H2O (R03688, EC 4.2.1.68). Catalysed by L-fuconate dehydratase: 137974980.

Name of this pathway: Fructose and mannose metabolism - Montipora foliosa
KEGG pathway mfoo00051
Class: Metabolism > Carbohydrate metabolism

Modules complete in this genome
- GDP-Man biosynthesis, Man => GDP-Man (M01015)
- GDP-Man biosynthesis, Fru-6P => GDP-Man (M01000)
